MapMan bin: cell wall > precursor synthesis > NDP sugar pyrophosphorylase > multiple NDP-Sugars
Species: Physcomitrium patens
Database: MapMan bin assignment (MapMan 3, cosmoss V1.6)
Identifier: 10.1.1.20
Parent bin: cell wall > precursor synthesis > NDP sugar pyrophosphorylase

Genes assigned to this bin (3):
- Pp1s269_25V6.1
- Pp1s2_145V6.1
- Pp1s2_146V6.1
